Synaptic vesicle cycle - Ursus maritimus (polar bear)
KEGG pathway umr04721
Organism: Ursus maritimus (polar bear) (Eukaryotes > Animals > Mammals > Carnivora)
The steps and any description are KEGG's general ones. This genome's genes are matched to them by orthology.
Class: Organismal Systems > Nervous system

Interactions and regulation (reference wiring, genes placed by orthology):
- CLTA group (CLTA, CLTB, CLTC, CLTCL1) binds AP2A1 group (AP2A1, AP2A2, AP2B1, AP2M1, AP2S1).
- RAB3A binds RIMS1.
- STXBP1 binds STX1A group (STX1A, STX1B, STX2, STX3).
- STX1A group binds SNAP25.
- VAMP2 binds STX1A group.
- Calcium cation binds SYT1.
- STX1A group binds VAMP2.

Genes:
- DNM3 (103669226): dynamin-3 isoform X1 [K01528; EC 3.6.5.5]
- DNM1 (103670446): dynamin-1 isoform X1 [K01528; EC 3.6.5.5]
- ATP6V1H (103677423): V-type proton ATPase subunit H [K02144]
- ATP6V1A (103678812): V-type proton ATPase catalytic subunit A [K02145; EC 7.1.2.2]
- ATP6V0D2 (103661399): V-type proton ATPase subunit d 2 [K02146]
- ATP6V0D1 (103673659): V-type proton ATPase subunit d 1 [K02146]
- ATP6V1B1 (103671376): V-type proton ATPase subunit B, kidney isoform [K02147]
- ATP6V1B2 (103676707): V-type proton ATPase subunit B, brain isoform [K02147]
- ATP6V1C2 (103660482): V-type proton ATPase subunit C 2 [K02148]
- ATP6V1C1 (103661526): V-type proton ATPase subunit C 1 isoform X1 [K02148]
- ATP6V1D (103671988): V-type proton ATPase subunit D isoform X1 [K02149]
- ATP6V1E2 (103671228): V-type proton ATPase subunit E 2 [K02150]
- ATP6V1E1 (103675697): V-type proton ATPase subunit E 1 [K02150]
- ATP6V1F (103676644): V-type proton ATPase subunit F [K02151]
- ATP6V1G3 (103657687): V-type proton ATPase subunit G 3 [K02152]
- ATP6V1G1 (103670393): V-type proton ATPase subunit G 1 [K02152]
- ATP6V1G2 (103682324): V-type proton ATPase subunit G 2 isoform X4 [K02152]
- ATP6V0E1 (103664487): V-type proton ATPase subunit e 1 [K02153]
- ATP6V0E2 (103668950): V-type proton ATPase subunit e 2 [K02153]
- ATP6V0A2 (103661250): V-type proton ATPase 116 kDa subunit a2 [K02154]
- ATP6V0A4 (103669049): V-type proton ATPase 116 kDa subunit a [K02154]
- ATP6V0A1 (103672574): V-type proton ATPase 116 kDa subunit a1 isoform X1 [K02154]
- TCIRG1 (103679623): V-type proton ATPase 116 kDa subunit a3 [K02154]
- ATP6V0C (103668497): V-type proton ATPase 16 kDa proteolipid subunit [K02155]
- ATP6V0B (103670801): V-type proton ATPase 21 kDa proteolipid subunit isoform X1 [K03661]
- CACNA1A (103682191): voltage-dependent P/Q-type calcium channel subunit alpha-1A isoform X1 [K04344]
- STX1A (103670156): syntaxin-1A [K04560]
- CLTA (103678470): clathrin light chain A isoform X1 [K04644]
- CLTB (103664765): clathrin light chain B [K04645]
- CLTC (103667334): clathrin heavy chain 1 isoform X1 [K04646]
- CLTCL1 (103669305): clathrin heavy chain 2 [K04646]
- CACNA1B (103675324): voltage-dependent N-type calcium channel subunit alpha-1B isoform X1 [K04849]
- SLC6A1 (103669553): sodium- and chloride-dependent GABA transporter 1 [K05034]
- SLC6A2 (103673899): LOW QUALITY PROTEIN: sodium-dependent noradrenaline transporter [K05035]
- SLC6A3 (103679238): sodium-dependent dopamine transporter [K05036]
- SLC6A4 (103667200): sodium-dependent serotonin transporter isoform X1 [K05037]
- SLC6A5 (103659444): sodium- and chloride-dependent glycine transporter 2 [K05038]
- SLC6A9 (103670904): sodium- and chloride-dependent glycine transporter 1 isoform X1 [K05038]
- SLC6A7 (103664599): sodium-dependent proline transporter [K05040]
- SLC6A11 (103669641): sodium- and chloride-dependent GABA transporter 3 [K05044]
- SLC6A12 (103675723): sodium- and chloride-dependent betaine transporter isoform X1 [K05045]
- SLC6A13 (103675722): sodium- and chloride-dependent GABA transporter 2 [K05046]
- SLC1A1 (103663220): LOW QUALITY PROTEIN: excitatory amino acid transporter 3 [K05612]
- SLC1A2 (103659316): excitatory amino acid transporter 2 [K05613]
- SLC1A3 (103664705): excitatory amino acid transporter 1 [K05614]
- SLC1A6 (103677207): excitatory amino acid transporter 4 isoform X1 [K05617]
- 103670876: excitatory amino acid transporter 5 [K05618]
- NSF (103665609): vesicle-fusing ATPase isoform X1 [K06027; EC 3.6.4.6]
- RAB3A (103674944): ras-related protein Rab-3A [K07882]
- SLC18A2 (103657567): synaptic vesicular amine transporter [K08155]
- SLC18A1 (103676704): chromaffin granule amine transporter [K08155]
- STX1B (103657934): syntaxin-1B isoform X1 [K08486]
- STX2 (103661113): syntaxin-2 isoform X1 [K08486]
- STX3 (103666163): syntaxin-3 isoform X2 [K08486]
- AP2A1 (103657261): AP-2 complex subunit alpha-1 [K11824]
- AP2A2 (103671046): AP-2 complex subunit alpha-2 isoform X10 [K11824]
- AP2B1 (103667291): AP-2 complex subunit beta isoform X1 [K11825]
- AP2M1 (103676085): AP-2 complex subunit mu isoform X1 [K11826]
- AP2S1 (103657073): AP-2 complex subunit sigma [K11827]
- SLC17A7 (103657253): vesicular glutamate transporter 1 [K12302]
- SLC17A6 (103659384): vesicular glutamate transporter 2 [K12302]
- SLC17A8 (103676511): vesicular glutamate transporter 3 [K12302]
- VAMP2 (103660379): vesicle-associated membrane protein 2 [K13504]
- SLC18A3 (103668060): vesicular acetylcholine transporter [K14636]
- SLC32A1 (103669896): vesicular inhibitory amino acid transporter [K15015]
- SYT1 (103680853): synaptotagmin-1 isoform X1 [K15290]
- RIMS1 (103657385): regulating synaptic membrane exocytosis protein 1 isoform X1 [K15291]
- STXBP1 (103670303): syntaxin-binding protein 1 isoform X2 [K15292]
- UNC13B (103667115): protein unc-13 homolog B isoform X1 [K15293]
- UNC13A (103675172): protein unc-13 homolog A isoform X1 [K15293]
- UNC13C (103676767): protein unc-13 homolog C isoform X2 [K15293]
- CPLX2 (103664769): complexin-2 [K15294]
- CPLX4 (103676023): complexin-4 [K15295]
- CPLX3 (103678989): complexin-3 [K15295]
- NAPA (103657081): alpha-soluble NSF attachment protein [K15296]
- SNAP25 (103674434): synaptosomal-associated protein 25 isoform X1 [K18211]
- DNM2 (103678718): dynamin-2 isoform X1 [K23484; EC 3.6.5.5]
